Estrogen signaling pathway - Trachypithecus francoisi (Francois's langur)
KEGG pathway tfn04915
Organism: Trachypithecus francoisi (Francois's langur) (Eukaryotes > Animals > Mammals > Primates)
The steps and any description are KEGG's general ones. This genome's genes are matched to them by orthology.
Class: Organismal Systems > Endocrine system

[Interactions and regulation (reference wiring, genes placed by orthology)]
  Key: -> activation, -| inhibition, => induced expression, =| repressed expression, --- binding, -+- dissociation, ..> indirect effect, -/- lost interaction, ... state change.
  Estradiol-17beta --- ESR1/ESR2
  Estradiol-17beta -> GPER1
  GPER1 -> 117068997 [GNAS]/117069000 [GNAS]
  117068997 [GNAS]/117069000 [GNAS] -> SRC; ADCY1 group (ADCY1, ADCY2, ADCY3, ADCY4, ADCY5, ADCY6, ADCY7, ADCY8, ADCY9)
  SRC -> MMP2/MMP9
  MMP2/MMP9 -> HBEGF
  HBEGF -> HBEGF
  HBEGF -> EGFR
  EGFR -> SHC1 group (SHC1, SHC2, SHC3, SHC4); PIK3CA group (PIK3CA, PIK3CB, PIK3CD, PIK3R1, PIK3R2, PIK3R3)
  SHC1 group -> GRB2
  GRB2 -> SOS1/SOS2
  SOS1/SOS2 -> HRAS/NRAS
  HRAS/NRAS -> RAF1/117084479 [RAF1]
  RAF1/117084479 [RAF1] -> MAP2K1/MAP2K2
  MAP2K1/MAP2K2 -> MAPK3/MAPK1
  MAPK3/MAPK1 -> ESR1/ESR2; CREB1 group (CREB1, ATF2, ATF4, CREB3L2, CREB3L3, CREB3L1, CREB3, CREB5, ATF6B) (phosphorylation)
  ESR1/ESR2 --- FOS/JUN/SP1
  PIK3CA group -> AKT1/AKT3/AKT2 (indirect effect)
  ADCY1 group -> 3',5'-Cyclic AMP
  3',5'-Cyclic AMP -> PRKACA/PRKACB/PRKACG
  PRKACA/PRKACB/PRKACG -| RAF1/117084479 [RAF1]
  the complex of NCOA1/NCOA2/NCOA3 + ESR1/ESR2 => BCL2; EBAG9; KRT9 group (KRT9, KRT10, KRT36, KRT39, KRT16, KRT15, KRT35, KRT38, KRT13, KRT32, KRT40, KRT20, KRT23, KRT19, KRT12, KRT28, KRT26, KRT27, KRT25, KRT18, 117065766 [KRT1], 117066998 [KRT1], 117067000 [KRT1], 117067004 [KRT1], 117067007 [KRT1], 117067008 [KRT1], 117067010 [KRT1], 117067013 [KRT1], 117067015 [KRT1], 117067055 [KRT1], 117080646 [KRT1], 117081361 [KRT1], 117084067 [KRT1], 117086714 [KRT1], 117093178 [KRT1], 117094188 [KRT1], 117094908 [KRT1]); CTSD; TFF1; PGR; GREB1
  the complex of NCOA1/NCOA2/NCOA3 + ESR1/ESR2 => TFF1; PGR; TGFA; RARA
  POMC -> OPRM1
  OPRM1 -> GNAI1 group (GNAI1, GNAI3, GNAI2, GNAO1)
  GNAI1 group -> KCNJ3 group (KCNJ3, KCNJ6, KCNJ9, KCNJ5)
  4-Aminobutanoate -> GABBR1/GABBR2
  GABBR1/GABBR2 -> GNAI1 group
  GRM1 -> GNAQ
  GNAQ -> PLCB4 group (PLCB4, PLCB1, PLCB2, PLCB3)
  PLCB4 group -> Diacylglycerol; D-myo-Inositol 1,4,5-trisphosphate
  D-myo-Inositol 1,4,5-trisphosphate -> ITPR1/ITPR2/ITPR3
  Diacylglycerol -> PRKCD
  PRKCD -> ADCY1 group
  PRKACA/PRKACB/PRKACG -| KCNJ3 group
  PRKACA/PRKACB/PRKACG -> CREB1 group (phosphorylation)
  Calcium cation -> CALM2 group (CALM2, CALML4, CALM1, CALML3, CALML5, CALM3, CALML6, 117069878 [CALM], 117070827 [CALM], 117079553 [CALM], 117095064 [CALM])
  CALM2 group -> NOS3
  NOS3 -> Nitric oxide
  Nitric oxide -> CREB1 group
  Estradiol-17beta -> ESR1/ESR2
  ESR1/ESR2 -> SRC
  SRC -> PIK3CA group; HRAS/NRAS
  AKT1/AKT3/AKT2 -> NOS3

[Genes]
  PIK3CA (117083761): phosphatidylinositol 4,5-bisphosphate 3-kinase catalytic subunit alpha isoform isoform X1 [K00922; EC 2.7.1.153]
  PIK3CB (117084122): phosphatidylinositol 4,5-bisphosphate 3-kinase catalytic subunit beta isoform [K00922; EC 2.7.1.153]
  PIK3CD (117093348): phosphatidylinositol 4,5-bisphosphate 3-kinase catalytic subunit delta isoform isoform X1 [K00922; EC 2.7.1.153]
  CTSD (117081391): cathepsin D [K01379; EC 3.4.23.5]
  MMP2 (117087797): 72 kDa type IV collagenase [K01398; EC 3.4.24.24]
  MMP9 (117068860): matrix metalloproteinase-9 [K01403; EC 3.4.24.35]
  BCL2 (117099723): apoptosis regulator Bcl-2 isoform X1 [K02161]
  CALM2 (117062348): calmodulin-2 [K02183]
  117069878: calmodulin-1-like [K02183]
  CALML4 (117070455): LOW QUALITY PROTEIN: calmodulin-like protein 4 [K02183]
  117070827: calmodulin-1 [K02183]
  CALM1 (117071553): calmodulin-1 [K02183]
  117079553: calmodulin-1-like [K02183]
  CALML3 (117082197): calmodulin-like protein 3 [K02183]
  CALML5 (117082198): calmodulin-like protein 5 [K02183]
  CALM3 (117091446): calmodulin-3 [K02183]
  CALML6 (117093967): calmodulin-like protein 6 isoform X1 [K02183]
  117095064: calmodulin-1-like [K02183]
  PIK3R1 (117065206): phosphatidylinositol 3-kinase regulatory subunit alpha isoform X1 [K02649]
  PIK3R2 (117075022): phosphatidylinositol 3-kinase regulatory subunit beta [K02649]
  PIK3R3 (117092662): phosphatidylinositol 3-kinase regulatory subunit gamma isoform X1 [K02649]
  HRAS (117081688): GTPase HRas isoform X1 [K02833]
  SOS1 (117062427): son of sevenless homolog 1 isoform X1 [K03099]
  SOS2 (117069667): LOW QUALITY PROTEIN: son of sevenless homolog 2 [K03099]
  HSPA6 (117074574): LOW QUALITY PROTEIN: heat shock 70 kDa protein 6 [K03283]
  HSPA8 (117081565): heat shock cognate 71 kDa protein [K03283]
  117086685: heat shock cognate 71 kDa protein-like [K03283]
  HSPA1A (117086963): LOW QUALITY PROTEIN: heat shock 70 kDa protein 1A [K03283]
  HSPA1L (117086964): heat shock 70 kDa protein 1-like [K03283]
  117069698: LOW QUALITY PROTEIN: heat shock protein HSP 90-alpha-like [K04079]
  HSP90AA1 (117071348): heat shock protein HSP 90-alpha [K04079]
  117074457: heat shock protein HSP 90-beta-like [K04079]
  117082707: heat shock protein HSP 90-beta-like [K04079]
  HSP90AB1 (117087288): heat shock protein HSP 90-beta [K04079]
  OPRM1 (117097256): mu-type opioid receptor [K04215]
  GPER1 (117073483): G-protein coupled estrogen receptor 1 [K04246]
  PRKACA (117074523): cAMP-dependent protein kinase catalytic subunit alpha isoform X1 [K04345; EC 2.7.11.11]
  PRKACB (117092158): cAMP-dependent protein kinase catalytic subunit beta isoform X1 [K04345; EC 2.7.11.11]
  PRKACG (117098498): cAMP-dependent protein kinase catalytic subunit gamma [K04345; EC 2.7.11.11]
  EGFR (117073506): epidermal growth factor receptor isoform X1 [K04361; EC 2.7.10.1]
  GRB2 (117066678): growth factor receptor-bound protein 2 [K04364]
  RAF1 (117083269): RAF proto-oncogene serine/threonine-protein kinase isoform X1 [K04366; EC 2.7.11.1]
  117084479: LOW QUALITY PROTEIN: RAF proto-oncogene serine/threonine-protein kinase-like [K04366; EC 2.7.11.1]
  MAP2K1 (117070473): dual specificity mitogen-activated protein kinase kinase 1 [K04368; EC 2.7.12.2]
  MAP2K2 (117076490): dual specificity mitogen-activated protein kinase kinase 2 [K04369; EC 2.7.12.2]
  MAPK3 (117087606): mitogen-activated protein kinase 3 isoform X1 [K04371; EC 2.7.11.24]
  MAPK1 (117096627): mitogen-activated protein kinase 1 [K04371; EC 2.7.11.24]
  ATF4 (117096463): cyclic AMP-dependent transcription factor ATF-4 [K04374]
  FOS (117069314): proto-oncogene c-Fos [K04379]
  JUN (117091985): transcription factor AP-1 [K04448]
  ATF2 (117094833): cyclic AMP-dependent transcription factor ATF-2 isoform X1 [K04450]
  AKT1 (117071286): RAC-alpha serine/threonine-protein kinase [K04456; EC 2.7.11.1]
  AKT3 (117076331): RAC-gamma serine/threonine-protein kinase isoform X1 [K04456; EC 2.7.11.1]
  AKT2 (117091956): RAC-beta serine/threonine-protein kinase isoform X1 [K04456; EC 2.7.11.1]
  GNAO1 (117087809): guanine nucleotide-binding protein G(o) subunit alpha isoform X1 [K04534]
  GRM1 (117097320): metabotropic glutamate receptor 1 isoform X1 [K04603]
  GABBR1 (117086916): gamma-aminobutyric acid type B receptor [K04615]
  GABBR2 (117098935): gamma-aminobutyric acid type B receptor [K04615]
  GNAI1 (117072581): guanine nucleotide-binding protein G(i) subunit alpha-1 [K04630]
  GNAI3 (117075132): guanine nucleotide-binding protein G(i) subunit alpha [K04630]
  GNAI2 (117081788): guanine nucleotide-binding protein G(i) subunit alpha-2 [K04630]
  117068997: neuroendocrine secretory protein 55 [K04632]
  117069000: guanine nucleotide-binding protein G(s) subunit alpha isoform X1 [K04632]
  GNAQ (117098435): guanine nucleotide-binding protein G(q) subunit alpha isoform X1 [K04634]
  SP1 (117090035): transcription factor Sp1 [K04684]
  ITPR1 (117083173): inositol 1,4,5-trisphosphate receptor type 1 isoform X1 [K04958]
  ITPR2 (117090367): inositol 1,4,5-trisphosphate receptor type 2 isoform X1 [K04959]
  ITPR3 (117087057): inositol 1,4,5-trisphosphate receptor type 3 [K04960]
  KCNJ3 (117094989): potassium inwardly-rectifying channel subfamily J member 3 [K04997]
  KCNJ5 (117079964): potassium inwardly-rectifying channel subfamily J member 5 [K04999]
  KCNJ6 (117095770): potassium inwardly-rectifying channel subfamily J member 6 [K05000]
  KCNJ9 (117074750): potassium inwardly-rectifying channel subfamily J member 9 [K05002]
  POMC (117062625): pro-opiomelanocortin [K05228]
  SRC (117068749): proto-oncogene tyrosine-protein kinase Src [K05704; EC 2.7.10.2]
  PLCB4 (117068469): 1-phosphatidylinositol 4,5-bisphosphate phosphodiesterase beta-4 isoform X1 [K05858; EC 3.1.4.11]
  PLCB1 (117068471): 1-phosphatidylinositol 4,5-bisphosphate phosphodiesterase beta-1 isoform X1 [K05858; EC 3.1.4.11]
  PLCB2 (117070870): 1-phosphatidylinositol 4,5-bisphosphate phosphodiesterase beta-2 isoform X1 [K05858; EC 3.1.4.11]
  PLCB3 (117080608): 1-phosphatidylinositol 4,5-bisphosphate phosphodiesterase beta-3 [K05858; EC 3.1.4.11]
  CREB1 (117094598): cyclic AMP-responsive element-binding protein 1 isoform X1 [K05870]
  PRKCD (117082999): protein kinase C delta type isoform X1 [K06068; EC 2.7.11.13]
  SHC1 (117075160): SHC-transforming protein 1 isoform X1 [K06279]
  117065766: keratin, type I cytoskeletal 18-like [K07604]
  KRT9 (117066992): keratin, type I cytoskeletal 9 [K07604]
  KRT10 (117066993): keratin, type I cytoskeletal 10 isoform X1 [K07604]
  KRT36 (117066995): keratin, type I cuticular Ha6 isoform X1 [K07604]
  KRT39 (117066996): keratin, type I cytoskeletal 39 [K07604]
  KRT16 (117066997): keratin, type I cytoskeletal 16 [K07604]
  117066998: keratin, type I cytoskeletal 14 [K07604]
  KRT15 (117066999): keratin, type I cytoskeletal 15 [K07604]
  117067000: keratin, type I cuticular Ha3-I [K07604]
  KRT35 (117067001): keratin, type I cuticular Ha5 [K07604]
  KRT38 (117067002): keratin, type I cuticular Ha8 [K07604]
  KRT13 (117067003): keratin, type I cytoskeletal 13 [K07604]
  117067004: keratin, type I cuticular Ha7 [K07604]
  KRT32 (117067005): keratin, type I cuticular Ha2 [K07604]
  117067007: keratin, type I cuticular Ha1 [K07604]
  117067008: keratin, type I cytoskeletal 17 [K07604]
  KRT40 (117067009): keratin, type I cytoskeletal 40 [K07604]
  117067010: keratin, type I cuticular Ha7-like [K07604]
  KRT20 (117067011): keratin, type I cytoskeletal 20 [K07604]
  KRT23 (117067012): keratin, type I cytoskeletal 23 [K07604]
  117067013: keratin, type I cuticular Ha3-II [K07604]
  KRT19 (117067014): keratin, type I cytoskeletal 19 [K07604]
  117067015: keratin, type I cuticular Ha4 [K07604]
  KRT12 (117067039): keratin, type I cytoskeletal 12 [K07604]
  KRT28 (117067049): keratin, type I cytoskeletal 28 [K07604]
  KRT26 (117067051): keratin, type I cytoskeletal 26 isoform X1 [K07604]
  KRT27 (117067052): keratin, type I cytoskeletal 27 [K07604]
  KRT25 (117067053): keratin, type I cytoskeletal 25 [K07604]
  117067055: keratin, type I cytoskeletal 24 isoform X1 [K07604]
  117080646: keratin, type I cytoskeletal 18-like [K07604]
  117081361: keratin, type I cytoskeletal 18-like [K07604]
  117084067: keratin, type I cytoskeletal 18-like [K07604]
  117086714: keratin, type I cytoskeletal 18-like [K07604]
  KRT18 (117090063): keratin, type I cytoskeletal 18 [K07604]
  117093178: keratin, type I cytoskeletal 18-like [K07604]
  117094188: keratin, type I cytoskeletal 18-like [K07604]
  117094908: keratin, type I cytoskeletal 18-like [K07604]
  NRAS (117074634): GTPase NRas [K07828]
  ADCY1 (117073333): adenylate cyclase type 1 isoform X1 [K08041; EC 4.6.1.1]
  ADCY2 (117064735): adenylate cyclase type 2 isoform X1 [K08042; EC 4.6.1.1]
  ADCY3 (117062665): adenylate cyclase type 3 isoform X1 [K08043; EC 4.6.1.1]
  ADCY4 (117069900): adenylate cyclase type 4 isoform X1 [K08044; EC 4.6.1.1]
  ADCY5 (117083400): adenylate cyclase type 5 [K08045; EC 4.6.1.1]
  ADCY6 (117090196): adenylate cyclase type 6 [K08046; EC 4.6.1.1]
  ADCY7 (117087765): adenylate cyclase type 7 isoform X1 [K08047; EC 4.6.1.1]
  ADCY8 (117079299): LOW QUALITY PROTEIN: adenylate cyclase type 8 [K08048; EC 4.6.1.1]
  ADCY9 (117097725): adenylate cyclase type 9 isoform X1 [K08049; EC 4.6.1.1]
  HBEGF (117065760): heparin-binding EGF-like growth factor [K08523]
  RARA (117067065): retinoic acid receptor alpha isoform X1 [K08527]
  ESR1 (117097264): estrogen receptor isoform X1 [K08550]
  ESR2 (117069483): estrogen receptor beta isoform X1 [K08551]
  PGR (117080626): LOW QUALITY PROTEIN: progesterone receptor [K08556]
  TGFA (117061979): protransforming growth factor alpha isoform X1 [K08774]
  CREB5 (117072944): cyclic AMP-responsive element-binding protein 5 isoform X1 [K09047]
  CREB3L2 (117073578): cyclic AMP-responsive element-binding protein 3-like protein 2 [K09048]
  CREB3L3 (117075642): cyclic AMP-responsive element-binding protein 3-like protein 3 isoform X1 [K09048]
  CREB3L1 (117079895): cyclic AMP-responsive element-binding protein 3-like protein 1 [K09048]
  CREB3 (117099006): cyclic AMP-responsive element-binding protein 3 [K09048]
  ATF6B (117086987): cyclic AMP-dependent transcription factor ATF-6 beta isoform X1 [K09049]
  NCOA1 (117062663): nuclear receptor coactivator 1 isoform X1 [K09101; EC 2.3.1.48]
  HSP90B1 (117089519): endoplasmin [K09487]
  FKBP5 (117087106): peptidyl-prolyl cis-trans isomerase FKBP5 [K09571; EC 5.2.1.8]
  FKBP4 (117090699): peptidyl-prolyl cis-trans isomerase FKBP4 [K09571; EC 5.2.1.8]
  NCOA2 (117079273): nuclear receptor coactivator 2 [K11255]
  NCOA3 (117068880): nuclear receptor coactivator 3 isoform X1 [K11256; EC 2.3.1.48]
  NOS3 (117072600): nitric oxide synthase, endothelial isoform X1 [K13242; EC 1.14.13.39]
  SHC2 (117074894): SHC-transforming protein 2 isoform X1 [K17447]
  SHC3 (117098366): SHC-transforming protein 3 [K17448]
  SHC4 (117070688): SHC-transforming protein 4 [K17449]
  EBAG9 (117079670): estrogen receptor-binding fragment-associated gene 9 protein [K22455]
  TFF1 (117095826): trefoil factor 1 [K22456]
  GREB1 (117062716): growth regulating estrogen receptor binding 1 [K27477]
